Cysteine Biosynthesis (SMP0396478)

Organism: Escherichia coli str. K-12 substr. MG1655
Category: Metabolite Pathway / Metabolic

Reactions among these elements
1. Adenosine triphosphate + Hydrogen Ion + Sulfate => Adenosine phosphosulfate + Pyrophosphate; catalyst: sulfate adenylyltransferase (cysD, cysN)
2. Adenosine phosphosulfate + Adenosine triphosphate => Phosphoadenosine phosphosulfate + Adenosine diphosphate + Hydrogen Ion; catalyst: adenylylsulfate kinase (cysC), Adenylyl-sulfate kinase
3. Phosphoadenosine phosphosulfate + reduced thioredoxin => Sulfite + 2 Hydrogen Ion + Adenosine 3',5'-diphosphate + 2 oxidized thioredoxin ; catalyst:  3'-phospho-adenylylsulfate reductase (cysH)
4. 3 NADPH + 5 Hydrogen Ion + Sulfite => Hydrogen sulfide + 3 Water + 3 NADP; catalyst: sulfite reductase (cysJ, cysI)
5. 3-Phosphoglyceric acid + NAD <=> Phosphohydroxypyruvic acid + NADH; catalyst: D-3-phosphoglycerate dehydrogenase, D-3-phosphoglycerate dehydrogenase / α-ketoglutarate reductase (serA),  D-3-phosphoglycerate dehydrogenase / α-ketoglutarate reductase (serA)
6. Phosphohydroxypyruvic acid + L-Glutamic acid => Oxoglutaric acid + DL-O-Phosphoserine; catalyst:  3-phosphoserine aminotransferase / phosphohydroxythreonine aminotransferase (serC), 3-phosphoserine aminotransferase / phosphohydroxythreonine aminotransferase (serC)
7. DL-O-Phosphoserine + Water => Phosphate + L-Serine; catalyst: phosphoserine phosphatase (serB)
8. L-Serine + Acetyl-CoA => Coenzyme A + O-Acetylserine; catalyst: serine acetyltransferase (cysE), Serine acetyltransferase
9. O-Acetylserine + Thiosulfate => Cysteine-S-sulfate + Acetic acid; catalyst: cysteine synthase B (cysM)
10. O-Acetylserine + Hydrogen sulfide => Hydrogen Ion + Acetic acid + L-Cysteine; catalyst: cysteine synthase (cysM), O-acetylserine sulfhydrylase A (cysK), cysteine synthase B (cysM)
11. O-Acetylserine => Hydrogen Ion + Acetic acid + L-Cysteine; catalyst: cysteine synthase (cysM)

Proteins
sulfate:H+ symporter (cysZ, P0A6J3); D-3-phosphoglycerate dehydrogenase (serA, P0A9T0); Phosphoserine aminotransferase (serC, P23721); Phosphoserine phosphatase (serB, P0AGB0); Serine acetyltransferase (cysE, P0A9D4); Cysteine synthase B (cysM, P16703); Cysteine synthase A (cysK, P0ABK5); Sulfite reductase [NADPH] flavoprotein alpha-component (cysJ, P38038); Sulfite reductase [NADPH] hemoprotein beta-component (cysI, P17846); Adenylyl-sulfate kinase (cysC, P0A6J1); Sulfate adenylyltransferase subunit 2 (cysD, P21156); Sulfate adenylyltransferase subunit 1 (cysN, P23845); Phosphoadenosine phosphosulfate reductase (cysH, P17854)

Compounds and other labels in the diagram
3-Phosphoglyceric acid; Acetic acid; Acetyl-CoA; Adenosine 3',5'-diphosphate; Adenosine phosphosulfate; Cysteine-S-sulfate; DL-O-Phosphoserine; Hydrogen sulfide; L-Cysteine; L-Glutamic acid; L-Serine; NAD; NADH; NADP; NADPH; O-Acetylserine; oxidized thioredoxin ; Oxoglutaric acid; Phosphoadenosine phosphosulfate; Phosphohydroxypyruvic acid; Pyridoxal 5'-phosphate; reduced thioredoxin; Sulfate; Sulfite; Thiosulfate

Description
The pathway of cysteine biosynthesis is a two-step conversion starting from L-serine and yielding L-cysteine. L-serine biosynthesis is shown for context. L-cysteine can also be synthesized from sulfate derivatives. The process through L-serine involves a serine acetyltransferase that produces a O-acetylserine which reacts together with hydrogen sulfide through a cysteine synthase complex in order to produce L-cysteine and acetic acid. Hydrogen sulfide is produced from a sulfate. Sulfate reacts with sulfate adenylyltransferase to produce adenosine phosphosulfate. This compound in turn is phosphorylated through a adenylyl-sulfate kinase into a phosphoadenosine phosphosulfate which in turn reacts with a phosphoadenosine phosphosulfate reductase to produce a sulfite. The sulfite reacts with a sulfite reductase to produce the hydrogen sulfide. This pathway shows the second step of cysteine biosynthesis (at genetic level). Both cysteine synthase isozymes undergo the positive control by the cysteine-responsive transcription factor CysB. Only cysteine synthase A (CysK) forms a complex with serine acetyltransferase and it is the only cysteine synthase that is required for cell viability with cysteine-free medium. Cysteine synthases may also work as the sulfur scavenging systemfor sulfur starvation by taking sulfur off of L-cysteine.

References
PMID 3017965, PMID 9278503, PMID 16738553, PMID 3518706, PMID 8706854, PMID 8905232, PMID 2997734, PMID 7610040, PMID 3309158, PMID 2108679, PMID 8041620, PMID 2188958, PMID 9205837, PMID 3062311, PMID 3290198, PMID 2550423, PMID 2670946, PMID 1316900